Nitrogen metabolism - Takifugu rubripes (torafugu)
KEGG pathway tru00910
Organism: Takifugu rubripes (torafugu) (Eukaryotes > Animals > Fishes > other Teleostei)
Derived from the reference map by orthology, which does not show that the pathway is active here.
Class: Metabolism > Energy metabolism

The biological process of the nitrogen cycle is a complex interplay among different microorganisms catalyzing different reactions, where nitrogen is found in various oxidation states ranging from +5 in nitrate to -3 in ammonia. The core nitrogen cycle involves four reduction pathways and two oxidation pathways. Nitrogen fixation is the process of reducing atmospheric molecular nitrogen to ammonia, a biologically useful reduced form incorporated into amino acids and other vital compounds. The ability of fixing atmospheric nitrogen by the nitrogenase enzyme complex is present in restricted prokaryotes (diazotrophs). The other reduction pathways are assimilatory nitrate reduction and dissimilatory nitrate reduction both for conversion to ammonia, and denitrification. Denitrification is a respiration in which nitrate or nitrite is reduced as a terminal electron acceptor under low oxygen or anoxic conditions, producing gaseous nitrogen compounds (N2, NO and N2O) to the atmosphere. The two oxidation pathways are nitrification and anaerobic ammonium oxidation (anammox). Nitrification is the oxidation of ammonia (NH3) with oxygen into nitrite followed by the oxidation of nitrite into nitrate. The first step is performed by ammonia-oxidizing microorganisms (e.g., Nitrosomonas and Nitrosococcus) and the second step by nitrite-oxidizing microorganisms (e.g., Nitrobacter). Anammox is a biochemical process of oxidizing ammonium (NH4+) into dinitrogen gas (N2) using nitrite as an electron acceptor. It occurs in the anammoxosome, a membrane bound compartment inside the cytoplasm, of anammox bacteria (e.g., Planctomycetes).

## Reactions
Ammonia => Carbamoyl phosphate. 2 ATP + Ammonia + CO2 + H2O <=> 2 ADP + Orthophosphate + Carbamoyl phosphate (R00149, EC 6.3.4.16). Catalysed by carbamoyl-phosphate synthase (ammonia): cps1 (101074466).
Ammonia => L-Glutamine. ATP + L-Glutamate + Ammonia <=> ADP + Orthophosphate + L-Glutamine (R00253, EC 6.3.1.2). Catalysed by glutamine synthetase: 101071091, 101073641, 115247848.
L-Glutamate <=> Ammonia. L-Glutamate + NAD+ + H2O <=> 2-Oxoglutarate + Ammonia + NADH + H+ (R00243, EC 1.4.1.3). Catalysed by glutamate dehydrogenase (NAD(P)+): glud1b (101072881).
L-Glutamate <=> Ammonia. L-Glutamate + NADP+ + H2O <=> 2-Oxoglutarate + Ammonia + NADPH + H+ (R00248, EC 1.4.1.3). Catalysed by glutamate dehydrogenase (NAD(P)+): glud1b.
CO2 => HCO3-. HCO3- + H+ <=> CO2 + H2O (R10092, EC 4.2.1.1). Catalysed by carbonic anhydrase: ca7 (101061579), ca5a (101068656), ca12 (101069672), ca8 (101072436), ca14 (101073485), ca6 (101075727); carbonic anhydrase 2: cahz (101067061), 101075460; carbonic anhydrase 4: 101061471, ca4b (101063363), ca4c (101064257), ca4a (101074165), 101075055, 101075939, 115252033.
